EMBL GEMs Sulfuricella denitrificans skB26: PHAs Metabolism
Organism: Sulfuricella denitrificans skB26
10 reactions and 1 gene.
The model file names no subsystems; reactions are grouped by the subsystem or pathway that their identifiers have in BiGG, VMH, KEGG or MetaCyc, so a group may be only a fragment of its pathway.

reaction | equation | compartment | EC | gene rule | PMID
3 Hydroxyacyl ACPCoA Transacylase | (R)-3-Hydroxydecanoyl-[acyl-carrier protein] + CoA <=> Acyl carrier protein + (R)-Hydroxydecanoyl-CoA | cytosol | - | - | -
3 Hydroxyacyl ACPCoA Transacylase | (R)-3-Hydroxydodecanoyl-[acyl-carrier protein] + CoA <=> Acyl carrier protein + (R)-3-Hydroxydodecanoyl-CoA | cytosol | - | - | -
3 Hydroxyacyl ACPCoA Transacylase | (R)-3-Hydroxytetradecanoyl-[acyl-carrier protein] + CoA <=> Acyl carrier protein + (R)-3-hydroxytetradecanoyl-coa | cytosol | - | - | -
3 Hydroxyacyl ACPCoA Transacylase | (R)-3-Hydroxyhexanoyl-[acyl-carrier protein] + CoA <=> Acyl carrier protein + (R)-Hydroxyhexanoyl-CoA | cytosol | - | - | -
3 Hydroxyacyl ACPCoA Transacylase | (R)-3-Hydroxyoctanoyl-[acyl-carrier protein] + CoA <=> Acyl carrier protein + (R)-Hydroxyoctanoyl-CoA | cytosol | - | - | -
3R  3 Hydroxyacyl CoANADP oxidoreductase | 3-Oxooctanoyl-CoA + H+ + NADPH <=> NADP+ + (R)-Hydroxyoctanoyl-CoA | cytosol | 1.1.1.36 | WP_009205688.1 | -
3R  3 Hydroxyacyl CoANADP oxidoreductase | 3-Oxohexanoyl-CoA + H+ + NADPH <=> NADP+ + (R)-Hydroxyhexanoyl-CoA | cytosol | 1.1.1.36 | WP_009205688.1 | -
3R  3 Hydroxyacyl CoANADP oxidoreductase | 3-Oxotetradecanoyl-CoA + H+ + NADPH <=> NADP+ + (R)-3-hydroxytetradecanoyl-coa | cytosol | 1.1.1.36 | WP_009205688.1 | -
R  Hydroxyacyl CoANADP oxidoreductase | 3-Oxododecanoyl-CoA + H+ + NADPH <=> NADP+ + (R)-3-Hydroxydodecanoyl-CoA | cytosol | - | WP_009205688.1 | -
3R  3 Hydroxyacyl CoANADP oxidoreductase | 3-Oxodecanoyl-CoA + H+ + NADPH <=> NADP+ + (R)-Hydroxydecanoyl-CoA | cytosol | 1.1.1.36 | WP_009205688.1 | -